Target: Zeb2
Organism: Mus musculus (translated from human by orthology)
Identifier: Q9R0G7
Protein name: Zinc finger E-box-binding homeobox 2

Regulation collected from pathway and interaction resources:
1. Ctbp1 activates Zeb2 [BioGRID, HINT, HPRD, LMPID, Lit-BM-17, SIGNOR; PMID 12714599, 31041561, 33961781, 35016035, 35271311, 16061479, 24722188, 26186194]
2. Smad2 (SMAD family member 2) activates Zeb2 [ACSN, Cui2007, HPRD, NetPath, SPIKE, Wang; PMID 11074002, 16831886, 18832382, 9389648, 10400677, 12714599, 15231748, 10485843]
3. Smad3 (SMAD family member 3) activates Zeb2 [ACSN, Cui2007, HINT, HPRD, Lit-BM-17, NetPath, SPIKE, Wang; PMID 11074002, 16831886, 18832382, 9389648, 10400677, 12714599, 15231748, 16061479]
4. Smad4 (SMAD family member 4) activates Zeb2 [ACSN, Cui2007, Wang; PMID 11074002, 16831886, 18832382, 9389648]
5. Cbx4 (E3 SUMO-protein ligase CBX4) inhibits Zeb2 [SIGNOR; PMID 16061479]
6. Fbxo45 (F-box/SPRY domain-containing protein 1) inhibits Zeb2 [SIGNOR; PMID 25460509]
7. Myc (Myc proto-oncogene protein) inhibits Zeb2 [SPIKE; PMID 17093053]
8. Signalling regulators without a cited paper, each activates Zeb2: Clk2, Prkaca [Wang]; Gm42878, Mapkapk5 [PhosphoNetworks, Wang]
9. Ar (Androgen receptor) regulates transcription of Zeb2 [HTRIdb; PMID 20610535]
10. Foxp3 (Forkhead box protein P3) regulates transcription of Zeb2 [HTRIdb; PMID 20554955]
11. Foxq1 (Forkhead box protein Q1) induces transcription of Zeb2 [ExTRI, NTNU.Curated; PMID 24005989]
12. Pcgf2 (Polycomb group RING finger protein 2) represses transcription of Zeb2 [TRRUST, DoRothEA confidence D; PMID 23474752]
13. Trps1 represses transcription of Zeb2 [GOA; PMID 21673316]
14. Vhl (von Hippel-Lindau disease tumor suppressor) represses transcription of Zeb2 [NTNU.Curated; PMID 17060462]
15. Transcription factors without a cited paper, each regulates transcription of Zeb2: Smad1 [ReMap, RegNetwork, TRED, DoRothEA confidence B]
16. Sumoylation at Lys391 by Cbx4 [SIGNOR; PMID 16061479]
17. Sumoylation at Lys866 by Cbx4 [SIGNOR; PMID 16061479]
18. Binding partners, no direction known: Cops6 [HPRD, SPIKE; PMID 16169070]; Ctbp2 [HINT, HPRD; PMID 12714599, 35271311]; Ddx20 [HPRD, SPIKE; PMID 10601333, 17145710]; Mta1 [HINT, IntAct; PMID 26028330, 34026424]; Smad1 [HINT, HPRD, Lit-BM-17, SPIKE; PMID 10400677, 12714599, 15231748, 22365546]; Smad9 [HPRD, SPIKE; PMID 15231748]; Smn1 [HPRD, SPIKE; PMID 10942426, 11092763, 9323129, 17145710]; Srsf2 [HPRD, SPIKE; PMID 9447963, 16713569]; Srsf3 [HPRD, SPIKE; PMID 9447963, 16713569]; U2af2 [HPRD, SPIKE; PMID 9447963, 16713569]; Zeb2 [HPRD, NetPath; PMID 10942426, 9323129, 10400677]